Biotin biosynthesis in Serendipita vermifera MAFF 305830

Class: Cofactor biosynthesis. Proteins placed by automatic annotation (unreviewed entries).

Other members. Genes: M408DRAFT_333994 (A0A0C3A6Y9)
